# Phytohormone action > salicylic acid

Organism: Trochodendron aralioides
Source: MapMan bin assignment (PLAZA 5.0)

Phytohormone action > salicylic acid > biosynthesis (2):
- TAR622G0338
- TAR622G0519

Phytohormone action > salicylic acid > perception and signal transduction (2):
- TAR626G1420
- TAR624G0175

Phytohormone action > salicylic acid > conjugation and degradation (2):
- TAR365G0377
- TAR629G0519

Phytohormone action > salicylic acid > transport (1):
TAR376G0091

Identifier: 11.8
Parent bin: Phytohormone action
Child terms with annotated genes: Phytohormone action > salicylic acid > biosynthesis (2); Phytohormone action > salicylic acid > perception and signal transduction (2); Phytohormone action > salicylic acid > conjugation and degradation (2); Phytohormone action > salicylic acid > transport (1)
